Organism: Sus scrofa

Ligands in cell-cell communication lists:
- APP (Amyloid-beta precursor protein): listed by ConnectomeDB2025; inferred from the human pair; PMID 19126676

Receptor: APLP2